Organism: Botrimarina hoheduenensis. Proteins placed by automatic annotation (unreviewed entries).

Sub-pathway: S-adenosyl-L-methionine from L-methionine
Step 1 of 1: methionine adenosyltransferase (EC 2.5.1.6). Genes: metK (Pla111_01330, A0A5C5WCH2)
  L-methionine + ATP + H2O = S-adenosyl-L-methionine + phosphate + diphosphate [RHEA:21080]

Pathway: S-adenosyl-L-methionine biosynthesis (amino-acid biosynthesis) in Botrimarina hoheduenensis.
